2815358.3 (emmamglass/ProbioticsAndWomensHealth): Phenylalanine metabolism
Organism: Leclercia pneumoniae
25 reactions and 48 genes.
The model file names no subsystems; reactions are grouped by the subsystem or pathway that their identifiers have in BiGG, VMH, KEGG or MetaCyc, so a group may be only a fragment of its pathway.
Identifiers like leh:C3F35_03825 are KEGG genes, often of other species, which seem to stand in for this genome's matching genes.

reaction | equation | compartment | EC | gene rule | PMID
rxn38254_c: Phenylalanine Transaminase | L-Glutamate + Phenylpyruvate <-> 2-Oxoglutarate + L-Phenylalanine | cytosol | 2.6.1.1, 2.6.1.5, 2.6.1.57 | leh:C3F35_03825 or lee:DVA44_08030 or eec:EcWSU1_00274 or cku:UL82_00420 | -
rxn00497_c: L-Phenylalanine Carboxy-Lyase (Phenylethylamine-Forming) | L-Phenylalanine + H+ -> Phenethylamine + CO2 | cytosol | 4.1.1.28, 4.1.1.53 | mag:amb2852 | -
rxn19157_c: Aminephen-Rxn.P | Phenethylamine + H2O + O2 -> NH3 + H2O2 + alpha-Tolualdehyde | cytosol | 1.4.3.21, 1.4.3.4, 1.4.3.6 | lef:LJPFL01_1998 or mon:G8E03_02880 | -
rxn29989_c: Aldehyde Dehydrogenase (Phenylacetaldehyde, Nad) | alpha-Tolualdehyde + H2O + NAD <-> PACT + NADH + H+ | cytosol | 1.2.1.39, 1.2.1.5 | lax:APT61_10010 | -
rxn32389_c: 2-phenylacetamide amidohydrolase | 2-Phenylacetamide + H2O + H+ <-> NH3 + PACT | cytosol | 3.5.1.4 | vei:Veis_0353 or lagg:B0E33_10030 or mvq:MYVA_1393 | -
rxn30045_c: Phenylacetate-Coa Ligase | ATP + CoA + PACT -> PPi + AMP + 2 H+ + Phenylacetyl-CoA | cytosol | 6.2.1.30 | hau:Haur_0374 or dwd:DSCW_47150 or leh:C3F35_22355 or dov:DSCO28_35770 or dalk:DSCA_28400 or dba:Dbac_1405 | -
rxn16679_c: Phenylacetyl-Coa:Oxygen Oxidoreductase (1,2-Epoxidizing) | Phenylacetyl-CoA + NADPH + O2 + H+ -> 2-(1,2-Epoxy-1,2-dihydrophenyl)acetyl-CoA + H2O + NADP | cytosol | 1.14.13.149 | lax:APT61_10030 or ern:BFV67_09825 or sht:KO02_14145 or fco:FCOL_08190 or lax:APT61_10045 or lax:APT61_10040 or ler:GNG29_12070 | -
rxn16681_c: R09840 | H2O + Phenylacetyl-CoA -> 2-phenylacetate + CoA + H+ | cytosol | 3.1.2.- | lea:GNG26_12280 | -
rxn04999_c: phenylacetyl-CoA:quinone oxidoreductase | H2O + 2 Chinone + Phenylacetyl-CoA <-> Phenylglyoxylyl-CoA + 2 Quinol | cytosol | 1.17.5.1 | tmz:Tmz1t_0200 | -
rxn05047_c: phenylglyoxylyl-CoA hydrolase | H2O + Phenylglyoxylyl-CoA -> Benzoylformate + CoA + H+ | cytosol | 3.1.2.25 | tmz:Tmz1t_0200 | -
rxn32630_c: L-Phenylalanine:Oxygen Oxidoreductase (Decarboxylating) | O2 + L-Phenylalanine -> H2O + CO2 + 2-Phenylacetamide | cytosol | 1.11.1.21, 1.11.1.7, 1.13.12.9 | ecan:CWI88_22155 | -
rxn04598_c: trans-Cinnamate,NADH:oxygen oxidoreductase (2,3-hydroxylating) | (E)-Cinnamate + NADH + O2 + H+ -> cis-3-(3-Carboxyethenyl)-3,5-cyclohexadiene-1,2-diol + NAD | cytosol | 1.14.12.19 | ecan:CWI88_03885 or bpa:BPP2184 or bub:BW23_5507 | -
rxn16677_c: 2-oxepin-2(3H)-ylideneacetyl-CoA hydrolyase | 2-Oxepin-2(3H)-ylideneacetyl-CoA + H2O <-> (5Z)-3,8-dioxooct-5-enoyl-CoA | cytosol | 3.3.2.12, 3.7.1.16 | lax:APT61_10020 | -
rxn16661_c: 3-Oxo-5,6-Dehydrosuberyl-Coa Semialdehyde:Nadp+ Oxidoreductase | (5Z)-3,8-dioxooct-5-enoyl-CoA + H2O + NADP <-> (5Z)-7-carboxy-3-oxohept-5-enoyl-CoA + NADPH + 2 H+ | cytosol | 1.17.1.7, 1.2.1.91 | lax:APT61_10020 | -
rxn38535_c: 3-oxo-5,6-dehydrosuberyl-CoA thiolase | CoA + (5Z)-7-carboxy-3-oxohept-5-enoyl-CoA <-> Acetyl-CoA + 5-Carboxy-2-pentenoyl-CoA | cytosol | 2.3.1.16 | eclg:EC036_20120 or lea:GNG26_12275 | -
rxn00598_c: Succinyl-CoA:acetyl-CoA C-acyltransferase | Succinyl-CoA + Acetyl-CoA <-> 3-Oxoadipyl-CoA + CoA | cytosol | 2.3.1.-, 2.3.1.16, 2.3.1.174 | leh:C3F35_18740 or lea:GNG26_12275 or lef:LJPFL01_4066 | -
rxn37809_c: 3-Hydroxyadipyl-Coa Dehydrogenase | (3S)-3-Hydroxyadipyl-CoA + NAD <-> NADH + H+ + 3-Oxoadipyl-CoA | cytosol | 1.1.1.157, 1.1.1.35 | ent:Ent638_3949 or lax:APT61_10060 or lee:DVA44_06730 | -
rxn32711_c: Acetaldehyde Dehydrogenase (Acetylating) | NAD + CoA + Acetaldehyde <-> NADH + Acetyl-CoA + H+ | cytosol | 1.2.1.10 | laz:A8A57_12005 | -
rxn37816_c: 2,3-Dehydroadipyl-Coa Hydratase | (3S)-3-Hydroxyadipyl-CoA <-> 5-Carboxy-2-pentenoyl-CoA + H2O | cytosol | 4.2.1.17 | ent:Ent638_3949 or lee:DVA44_06730 or ern:BFV67_09850 or dex:HWD60_13890 | -
rxn01893_c: 2-oxopent-4-enoate hydratase | Oxopent-4-enoate + H2O <-> 4-Hydroxy-2-oxovalerate | cytosol | 4.2.1.80 | ebw:BWG_0239 | -
rxn01037_c: N-Benzoylglycine amidohydrolase | Hippurate + H2O <-> Benzoate + Glycine | cytosol | 3.5.1.32 | rlb:RLEG3_01750 or acid:CBP33_16450 or lax:APT61_04275 or vpe:Varpa_5955 | -
rxn16678_c: 2-(1,2-Epoxy-1,2-Dihydrophenyl)Acetyl-Coa Isomerase | 2-Oxepin-2(3H)-ylideneacetyl-CoA -> 2-(1,2-Epoxy-1,2-dihydrophenyl)acetyl-CoA | cytosol | 5.3.3.18 | eclg:EC036_20120 | -
rxn01610_c: Phenylpropanoate:NAD+ delta2-oxidoreductase | NADH + H+ + (E)-Cinnamate <-> Phenylpropanoate + NAD | cytosol | 1.3.1.31 | gsn:YC6258_02236 | -
rxn04597_c: 3-phenylpropanoate,NADH:oxygen oxidoreductase (2,3-hydroxylating) | Phenylpropanoate + NADH + O2 + H+ -> cis-3-(3-carboxyethyl)-3,5-cyclohexadiene-1,2-diol + NAD | cytosol | 1.14.12.19 | ecan:CWI88_03885 or bpa:BPP2184 or bub:BW23_5507 | -
rxn33688_c: Caffeoyl-CoA O-methyltransferase | Caffeoyl-CoA + S-Adenosyl-L-methionine <-> Feruloyl-CoA + S-Adenosyl-homocysteine + H+ | cytosol | 2.1.1.104 | rrs:RoseRS_2965 | -

Genes: leh:C3F35_03825, lee:DVA44_08030, eec:EcWSU1_00274, cku:UL82_00420, ecan:CWI88_03885, bpa:BPP2184, bub:BW23_5507, leh:C3F35_18740, lea:GNG26_12275, lef:LJPFL01_4066, lax:APT61_10020, ebw:BWG_0239, rlb:RLEG3_01750, acid:CBP33_16450, lax:APT61_04275, vpe:Varpa_5955, lax:APT61_10010, lax:APT61_10030, ern:BFV67_09825, sht:KO02_14145, fco:FCOL_08190, lax:APT61_10045, lax:APT61_10040, ler:GNG29_12070, ent:Ent638_3949, lax:APT61_10060, lee:DVA44_06730, ern:BFV67_09850, dex:HWD60_13890, vei:Veis_0353, lagg:B0E33_10030, mvq:MYVA_1393, lea:GNG26_12280, lef:LJPFL01_1998, mon:G8E03_02880, laz:A8A57_12005, mag:amb2852, hau:Haur_0374, dwd:DSCW_47150, leh:C3F35_22355, dov:DSCO28_35770, dalk:DSCA_28400, dba:Dbac_1405, eclg:EC036_20120, tmz:Tmz1t_0200, ecan:CWI88_22155, gsn:YC6258_02236, rrs:RoseRS_2965